Amino acid metabolism > biosynthesis > shikimate family > tryptophan > tryptophan synthase heterodimer > subunit beta
Aquilegia oxysepala, MapMan bin assignment (PLAZA 5.0)

Identifier: 4.1.5.3.5.2
Parent bin: Amino acid metabolism > biosynthesis > shikimate family > tryptophan > tryptophan synthase heterodimer

Genes assigned to this bin (2):
- Aqoxy1G03310
- Aqoxy444s001
